Organism: Amanita muscaria Koide BX008. Proteins placed by automatic annotation (unreviewed entries).

Sub-pathway: alpha-D-mannose 1-phosphate from D-fructose 6-phosphate
Step 1 of 2: mannose-6-phosphate isomerase (EC 5.3.1.8). Genes: M378DRAFT_187424 (A0A0C2WZ41)
  D-mannose 6-phosphate = D-fructose 6-phosphate [RHEA:12356]
Step 2 of 2: phosphomannomutase (EC 5.4.2.8). Genes: M378DRAFT_170526 (A0A0C2SWQ4), M378DRAFT_172275 (A0A0C2W6Z9)
  alpha-D-mannose 1-phosphate = D-mannose 6-phosphate [RHEA:11140]

Pathway: GDP-alpha-D-mannose biosynthesis (nucleotide-sugar biosynthesis) in Amanita muscaria Koide BX008.
